A KEGG organism pathway
Organism: Bradyrhizobium barranii subsp. barranii (Prokaryotes > Bacteria > Alphaproteobacteria > Bradyrhizobium)
The steps and any description are KEGG's general ones. This genome's genes are matched to them by orthology.

Genes
- recJ (J4G43_025150): single-stranded-DNA-specific exonuclease RecJ [K07462; EC 3.1.-.-]
- J4G43_028395: single-stranded DNA-binding protein [K03111]
- recF (J4G43_000020): DNA replication/repair protein RecF [K03629]
- recO (J4G43_030605): DNA repair protein RecO [K03584]
- recR (J4G43_004280): recombination mediator RecR [K06187]
- recA (J4G43_034400): recombinase RecA [K03553]
- polA (J4G43_004175): DNA polymerase I [K02335; EC 2.7.7.7]
- ruvA (J4G43_045725): Holliday junction branch migration protein RuvA [K03550]
- ruvB (J4G43_045715): Holliday junction branch migration DNA helicase RuvB [K03551; EC 5.6.2.4]
- ruvC (J4G43_045730): crossover junction endodeoxyribonuclease RuvC [K01159; EC 3.1.21.10]
- recG (J4G43_027605): ATP-dependent DNA helicase RecG [K03655; EC 5.6.2.4]
- J4G43_015230: ATP-dependent RecD-like DNA helicase [K03581; EC 3.1.11.5]
- J4G43_051940: ATP-dependent RecD-like DNA helicase [K03581; EC 3.1.11.5]
- dnaE (J4G43_029325): DNA polymerase III subunit alpha [K02337; EC 2.7.7.7]
- dnaN (J4G43_000015): DNA polymerase III subunit beta [K02338; EC 2.7.7.7]
- J4G43_004270: DNA polymerase III subunit gamma/tau [K02343; EC 2.7.7.7]
- holA (J4G43_001220): DNA polymerase III subunit delta [K02340; EC 2.7.7.7]
- J4G43_027155: DNA polymerase III subunit delta' [K02341; EC 2.7.7.7]
- dnaQ (J4G43_001165): DNA polymerase III subunit epsilon [K02342; EC 2.7.7.7]
- J4G43_002425: 3'-5' exonuclease [K02342; EC 2.7.7.7]
- J4G43_002585: 3'-5' exonuclease [K02342; EC 2.7.7.7]
- J4G43_002780: 3'-5' exonuclease [K02342; EC 2.7.7.7]
- J4G43_023325: DNA polymerase III subunit chi [K02339; EC 2.7.7.7]
- J4G43_002170: primosomal protein N' [K04066; EC 5.6.2.4]

Name of this pathway: Homologous recombination - Bradyrhizobium barranii subsp. barranii
KEGG pathway bban03440
Class: Genetic Information Processing > Replication and repair

Homologous recombination (HR) is essential for the accurate repair of DNA double-strand breaks (DSBs), potentially lethal lesions. HR takes place in the late S-G2 phase of the cell cycle and involves the generation of a single-stranded region of DNA, followed by strand invasion, formation of a Holliday junction, DNA synthesis using the intact strand as a template, branch migration and resolution. It is investigated that RecA/Rad51 family proteins play a central role. The breast cancer susceptibility protein Brca2 and the RecQ helicase BLM (Bloom syndrome mutated) are tumor suppressors that maintain genome integrity, at least in part, through HR.
